Pathway: Terpenoid backbone biosynthesis - Fructilactobacillus ixorae
KEGG pathway fix00900
Organism: Fructilactobacillus ixorae (Prokaryotes > Bacteria > Bacilli > Fructilactobacillus)
The steps and any description are KEGG's general ones. This genome's genes are matched to them by orthology.
Class: Metabolism > Metabolism of terpenoids and polyketides

## C10-C20 isoprenoid biosynthesis, bacteria (module M00364, complete in this genome)
1) Dimethylallyl diphosphate + Isopentenyl diphosphate => Geranyl diphosphate. Dimethylallyl diphosphate + Isopentenyl diphosphate <=> Diphosphate + Geranyl diphosphate (R01658, EC 2.5.1.1). Catalysed by geranylgeranyl diphosphate synthase, type II: M8332_03275.
2) Geranyl diphosphate + Isopentenyl diphosphate => trans,trans-Farnesyl diphosphate. Geranyl diphosphate + Isopentenyl diphosphate <=> Diphosphate + trans,trans-Farnesyl diphosphate (R02003, EC 2.5.1.10). Catalysed by geranylgeranyl diphosphate synthase, type II: M8332_03275.
3) trans,trans-Farnesyl diphosphate + Isopentenyl diphosphate => Geranylgeranyl diphosphate. trans,trans-Farnesyl diphosphate + Isopentenyl diphosphate <=> Diphosphate + Geranylgeranyl diphosphate (R02061, EC 2.5.1.29). Catalysed by geranylgeranyl diphosphate synthase, type II: M8332_03275.

## C5 isoprenoid biosynthesis, mevalonate pathway (module M00095, partly present)
1) Acetyl-CoA <=> Acetoacetyl-CoA. 2 Acetyl-CoA <=> CoA + Acetoacetyl-CoA (R00238, EC 2.3.1.9). Catalysed by acetyl-CoA C-acetyltransferase: M8332_06500.
2) Acetoacetyl-CoA + Acetyl-CoA => (S)-3-Hydroxy-3-methylglutaryl-CoA. (S)-3-Hydroxy-3-methylglutaryl-CoA + CoA <=> Acetyl-CoA + H2O + Acetoacetyl-CoA (R01978, EC 2.3.3.10). Catalysed by hydroxymethylglutaryl-CoA synthase: M8332_04195.
3) (S)-3-Hydroxy-3-methylglutaryl-CoA => (R)-Mevalonate. Reaction R02082. No gene is listed for this step.
4) (R)-Mevalonate => (R)-5-Phosphomevalonate. ATP + (R)-Mevalonate <=> ADP + (R)-5-Phosphomevalonate (R02245, EC 2.7.1.36). Catalysed by mevalonate kinase: mvk (M8332_03445).
5) (R)-5-Phosphomevalonate => (R)-5-Diphosphomevalonate. ATP + (R)-5-Phosphomevalonate <=> ADP + (R)-5-Diphosphomevalonate (R03245, EC 2.7.4.2). Catalysed by phosphomevalonate kinase: M8332_03435.
6) (R)-5-Diphosphomevalonate => Isopentenyl diphosphate. ATP + (R)-5-Diphosphomevalonate <=> ADP + Orthophosphate + Isopentenyl diphosphate + CO2 (R01121, EC 4.1.1.33). Catalysed by diphosphomevalonate decarboxylase: mvaD (M8332_03440).
7) Isopentenyl diphosphate <=> Dimethylallyl diphosphate (R01123, EC 5.3.3.2). Catalysed by isopentenyl-diphosphate Delta-isomerase: fni (M8332_03430).

## Further reactions
* (S)-3-Hydroxy-3-methylglutaryl-CoA <=> (R)-Mevalonate. (R)-Mevalonate + CoA + 2 NAD+ <=> (S)-3-Hydroxy-3-methylglutaryl-CoA + 2 NADH + 2 H+ (R02081, EC 1.1.1.88). Catalysed by hydroxymethylglutaryl-CoA reductase: M8332_01275.
* trans,trans-Farnesyl diphosphate => di-trans,poly-cis-Undecaprenyl diphosphate. trans,trans-Farnesyl diphosphate + 8 Isopentenyl diphosphate <=> di-trans,poly-cis-Undecaprenyl diphosphate + 8 Diphosphate (R06447, EC 2.5.1.31). Catalysed by undecaprenyl diphosphate synthase: M8332_04015.

## Modules complete in this genome
* C10-C20 isoprenoid biosynthesis, bacteria (M00364)
